L-isoleucine biosynthesis in Marinomonas arctica

Class: Amino-acid biosynthesis. Proteins placed by automatic annotation (unreviewed entries).

Sub-pathway: 2-oxobutanoate from L-threonine
Step 1 of 1: threonine ammonia-lyase (EC 4.3.1.19). Genes: ilvA (IBG28_19525, A0A7H1J5P5)
  L-threonine = 2-oxobutanoate + NH4(+) [RHEA:22108]

Sub-pathway: L-isoleucine from 2-oxobutanoate
Step 1 of 4: acetolactate synthase (EC 2.2.1.6). Genes: IBG28_05400 (A0A7H1J9A9), ilvN (IBG28_05405, A0A7H1J9B0)
  2 pyruvate + H(+) = (2S)-2-acetolactate + CO2 [RHEA:25249]
Step 2 of 4: ketol-acid reductoisomerase (NADP(+)) (EC 1.1.1.86); ketol-acid reductoisomerase [NAD(P)(+)] (EC 1.1.1.383). Genes: ilvC (IBG28_03620, A0A7H1J8D3)
  (2R)-2,3-dihydroxy-3-methylbutanoate + NADP(+) = (2S)-2-acetolactate + NADPH + H(+) [RHEA:22068]
  (2R,3R)-2,3-dihydroxy-3-methylpentanoate + NADP(+) = (S)-2-ethyl-2-hydroxy-3-oxobutanoate + NADPH + H(+) [RHEA:13493]
Step 3 of 4: dihydroxy-acid dehydratase (EC 4.2.1.9). Genes: ilvD (IBG28_17455, A0A7H1J4L5)
  (2R,3R)-2,3-dihydroxy-3-methylpentanoate = (S)-3-methyl-2-oxopentanoate + H2O [RHEA:27694]
  (2R)-2,3-dihydroxy-3-methylbutanoate = 3-methyl-2-oxobutanoate + H2O [RHEA:24809]
Step 4 of 4: branched-chain-amino-acid transaminase (EC 2.6.1.42). Genes: IBG28_13775 (A0A7H1J2Q7)
  L-leucine + 2-oxoglutarate = 4-methyl-2-oxopentanoate + L-glutamate [RHEA:18321]
  L-valine + 2-oxoglutarate = 3-methyl-2-oxobutanoate + L-glutamate [RHEA:24813]
  L-isoleucine + 2-oxoglutarate = (S)-3-methyl-2-oxopentanoate + L-glutamate [RHEA:24801]
